Tyrosine, Tryptophan, and Phenylalanine Metabolism in Gilvimarinus agarilyticus JEA5
Subsystem of EMBL GEMs Gilvimarinus agarilyticus JEA5, a genome-scale metabolic model of Gilvimarinus agarilyticus JEA5. It holds 20 reactions and 20 genes.
The model file names no subsystems; reactions are grouped by the subsystem or pathway that their identifiers have in BiGG, VMH, KEGG or MetaCyc, so a group may be only a fragment of its pathway.

1. 3-deoxy-D-arabino-heptulosonate 7-phosphate synthetase, EC 2.5.1.54
   D-Erythrose 4-phosphate + H2O + Phosphoenolpyruvate → 2-Dehydro-3-deoxy-D-arabino-heptonate 7-phosphate + Phosphate  (cytosol)
   Genes: WP_041523284.1

2. 3-dehydroquinate synthase, EC 4.2.3.4
   2-Dehydro-3-deoxy-D-arabino-heptonate 7-phosphate → 3-Dehydroquinate + Phosphate  (cytosol)
   Genes: WP_041524201.1 or WP_084591624.1

3. 3-dehydroquinate dehydratase, irreversible, EC 4.2.1.10
   3-Dehydroquinate → 3-Dehydroshikimate + H2O  (cytosol)
   Genes: WP_041522539.1

4. Shikimate dehydrogenase, EC 1.1.1.282
   3-Dehydroshikimate + H+ + NADPH ⇌ NADP+ + Shikimate  (cytosol)
   Genes: WP_041521979.1

5. Shikimate kinase, EC 2.7.1.71
   ATP + Shikimate → ADP + H+ + Shikimate 5-phosphate  (cytosol)
   Genes: WP_041524202.1 or WP_041524743.1

6. 3-phosphoshikimate 1-carboxyvinyltransferase, EC 2.5.1.19
   Phosphoenolpyruvate + Shikimate 5-phosphate ⇌ 5-O-(1-Carboxyvinyl)-3-phosphoshikimate + Phosphate  (cytosol)
   Genes: WP_041522881.1 or WP_052481102.1

7. Chorismate synthase, EC 4.2.3.5
   5-O-(1-Carboxyvinyl)-3-phosphoshikimate → Chorismate + Phosphate  (cytosol)
   Genes: WP_041523508.1

8. Anthranilate synthase, EC 4.1.3.27
   Chorismate + L-Glutamine → Anthranilate + L-Glutamate + H+ + Pyruvate  (cytosol)
   Genes: WP_041523085.1 or WP_041523086.1 or (WP_041523085.1 and WP_041523086.1)

9. Anthranilate phosphoribosyltransferase, EC 2.4.2.18
   Anthranilate + 5-Phospho-alpha-D-ribose 1-diphosphate → Diphosphate + N-(5-Phospho-D-ribosyl)anthranilate  (cytosol)
   Genes: WP_041523085.1 or WP_041523086.1 or WP_041523932.1

10. Phosphoribosylanthranilate isomerase (irreversible), EC 5.3.1.24
   N-(5-Phospho-D-ribosyl)anthranilate → 1-(2-Carboxyphenylamino)-1-deoxy-D-ribulose 5-phosphate  (cytosol)
   Genes: WP_041523495.1

11. Indole-3-glycerol-phosphate synthase, EC 4.1.1.48
   1-(2-Carboxyphenylamino)-1-deoxy-D-ribulose 5-phosphate + H+ → C'-(3-Indolyl)-glycerol 3-phosphate + CO2 + H2O  (cytosol)
   Genes: WP_041523086.1 or WP_041523931.1

12. Tryptophan synthase (indoleglycerol phosphate), EC 4.2.1.20
   C'-(3-Indolyl)-glycerol 3-phosphate + L-Serine → Glyceraldehyde 3-phosphate + H2O + L-Tryptophan  (cytosol)
   Genes: WP_041523493.1 and WP_041523494.1

13. Tryptophan synthase (indoleglycerol phosphate), EC 4.2.1.20
   C'-(3-Indolyl)-glycerol 3-phosphate → Glyceraldehyde 3-phosphate + Indole  (cytosol)
   Genes: WP_041523493.1

14. Tryptophan synthase (indole), EC 4.2.1.20
   Indole + L-Serine → H2O + L-Tryptophan  (cytosol)
   Genes: WP_041523494.1

15. Phenylalanine transaminase, EC 2.6.1.9
   2-Oxoglutarate + L-Phenylalanine ⇌ L-Glutamate + Phenylpyruvate  (cytosol)
   Genes: WP_041523983.1 or WP_041524218.1

16. Tyrosine transaminase, EC 2.6.1.1, 2.6.1.5, 2.6.1.57
   2-Oxoglutarate + L-Tyrosine ⇌ 3-(4-Hydroxyphenyl)pyruvate + L-Glutamate  (cytosol)
   Genes: WP_041523983.1

17. Indolepyruvate ferredoxin oxidoreductase (phenylpyvurate)
   CoA + Phenylpyruvate + Ferredoxin (oxidized form 4:2) ⇌ CO2 + H+ + Phenylacetyl-CoA + Ferredoxin (reduced form 4:2)  (cytosol)

18. Chorismate mutase, EC 5.4.99.5
   Chorismate → Prephenate  (cytosol)
   Genes: WP_041523309.1

19. Prephenate dehydrogenase, EC 1.3.1.12
   NAD+ + Prephenate → 3-(4-Hydroxyphenyl)pyruvate + CO2 + NADH  (cytosol)
   Genes: WP_052481102.1

20. Prephenate dehydratase, EC 4.2.1.91
   H+ + Prephenate → CO2 + H2O + Phenylpyruvate  (cytosol)
   Genes: WP_041523309.1